QKI: predicted functional interactions
Reactome functional interaction network. Organism: Homo sapiens.

- QKI has a predicted functional interaction (classifier score) with EIF4ENIF1 (0.89), ELAVL1 (0.90), FUBP1 (0.89), HNRNPA1 (0.92), HNRNPC (0.88), HNRNPK (0.92), HNRNPL (0.88), HNRNPLL (0.93), HSPA2 (0.88), HSPA8 (0.88), MBNL1 (0.89), MED13 (0.91), PTBP1 (0.92), PTBP2 (0.95), RBPMS (0.92), SNRPA (0.93), TNRC6A (0.89), U2AF2 (0.93), WDR77 (0.91).